Starch and sucrose metabolism - Pusillimonas sp. T7-7
KEGG pathway put00500
Organism: Pusillimonas sp. T7-7 (Prokaryotes > Bacteria > Betaproteobacteria > Pusillimonas)
Derived from the reference map by orthology, which does not show that the pathway is active here.
Only part of this genome's gene assignments is listed here.
Class: Metabolism > Carbohydrate metabolism

Reactions
D-Glucose 1-phosphate => UDP-glucose. UTP + D-Glucose 1-phosphate <=> Diphosphate + UDP-glucose (R00289, EC 2.7.7.9). Catalysed by UTP--glucose-1-phosphate uridylyltransferase: PT7_3252.
D-Glucose 1-phosphate <=> D-Glucose 6-phosphate (R08639, EC 5.4.2.2). Catalysed by phosphomannomutase / phosphoglucomutase: PT7_2132.
D-Glucose 6-phosphate <=> D-Fructose 6-phosphate (R00771, EC 5.3.1.9). Catalysed by glucose-6-phosphate isomerase: PT7_3155.
